Pathway: alpha-Linolenic acid metabolism - Halobacterium sp. DL1
KEGG pathway hdl00592
Organism: Halobacterium sp. DL1 (Prokaryotes > Archaea > Methanobacteriota > Halobacterium)
Genes are placed on KEGG's reference pathway by orthology. The organism may not use every step.
Class: Metabolism > Lipid metabolism

## Reactions
- 3-Oxo-OPC8-CoA => OPC6-CoA. OPC6-CoA + Acetyl-CoA <=> CoA + 3-Oxo-OPC8-CoA (R07891, EC 2.3.1.16). Catalysed by acetyl-CoA acyltransferase: HALDL1_15175.
- 3-Oxo-OPC6-CoA => OPC4-CoA. OPC4-CoA + Acetyl-CoA <=> CoA + 3-Oxo-OPC6-CoA (R07895, EC 2.3.1.16). Catalysed by acetyl-CoA acyltransferase: HALDL1_15175.
- 3-Oxo-OPC4-CoA => (+)-7-Isojasmonic acid CoA. (+)-7-Isojasmonic acid CoA + Acetyl-CoA <=> CoA + 3-Oxo-OPC4-CoA (R07899, EC 2.3.1.16). Catalysed by acetyl-CoA acyltransferase: HALDL1_15175.
